Base excision repair - Corynebacterium diphtheriae HC03
KEGG pathway cdr03410
Organism: Corynebacterium diphtheriae HC03 (Prokaryotes > Bacteria > Actinomycetota > Corynebacterium)
Genes are placed on KEGG's reference pathway by orthology. The organism may not use every step.
Class: Genetic Information Processing > Replication and repair

## Genes
- nth (CDHC03_0237): endonuclease III [K10773; EC 3.2.2.-, 4.2.99.18]
- ung (CDHC03_1039): uracil-DNA glycosylase [K03648; EC 3.2.2.27]
- mutY (CDHC03_1841): A/G-specific adenine glycosylase [K03575; EC 3.2.2.31]
- CDHC03_2183: putative DNA repair glycosylase [K10563; EC 3.2.2.23, 4.2.99.18]
- mutM (CDHC03_1456): formamidopyrimidine-DNA glycosylase [K10563; EC 3.2.2.23, 4.2.99.18]
- CDHC03_0742: putative endonuclease [K05522; EC 3.2.2.-, 4.2.99.18]
- tagA (CDHC03_0103): DNA-3-methyladenine glycosidase I [K01246; EC 3.2.2.20]
- mug (CDHC03_0741): TDG/mug DNA glycosylase family protein [K03649; EC 3.2.2.28]
- exoA (CDHC03_0557): putative exodeoxyribonuclease [K01142; EC 3.1.11.2]
- xthA (CDHC03_1926): exodeoxyribonuclease III [K01142; EC 3.1.11.2]
- polA (CDHC03_1050): DNA polymerase I [K02335; EC 2.7.7.7]
- lig (CDHC03_0981): DNA ligase [K01972; EC 6.5.1.2]
